MapMan bin: Protein homeostasis > ubiquitin-proteasome system > N-degron pathways > Pro/N-degron pathway > GID ubiquitination complex > ubiquitin-conjugating component GID3
Species: Erigeron canadensis
Database: MapMan bin assignment (PLAZA 5.0)
Identifier: 19.2.1.3.1.3
Parent bin: Protein homeostasis > ubiquitin-proteasome system > N-degron pathways > Pro/N-degron pathway > GID ubiquitination complex

Genes assigned to this bin (5):
- ECA233G3423
- ECA240G2339
- ECA246G2442
- ECA246G5089
- ECA247G0244
